Phosphatidylethanolamine biosynthesis in Powellomyces hirtus

Class: Phospholipid metabolism. Proteins placed by automatic annotation (unreviewed entries).

Sub-pathway: phosphatidylethanolamine from CDP-diacylglycerol
Step 2 of 2: phosphatidylserine decarboxylase (EC 4.1.1.65). Genes: PSD2 (PhCBS80983_g03048, A0A507E459), PHI43 (PhCBS80983_g00043, A0A507EIK5)
  a 1,2-diacyl-sn-glycero-3-phospho-L-serine + H(+) = a 1,2-diacyl-sn-glycero-3-phosphoethanolamine + CO2 [RHEA:20828]

Not placed at a step:
Other members. Genes: PhCBS80983_g01969 (A0A507E7W8), PHI911 (PhCBS80983_g00911, A0A507EES5)
